Organism: Gluconobacter wancherniae NBRC 103581. Proteins placed by automatic annotation (unreviewed entries).

Member: acyl phosphate:glycerol-3-phosphate acyltransferase (EC 2.3.1.275). Genes: plsY (GWA01_15660, A0A511B027)
  an acyl phosphate + sn-glycerol 3-phosphate = a 1-acyl-sn-glycero-3-phosphate + phosphate [RHEA:34075]
Member: phosphate acyltransferase (EC 2.3.1.274). Genes: plsX (GWA01_12870, A0A511B6U8)
  a fatty acyl-[ACP] + phosphate = an acyl phosphate + holo-[ACP] [RHEA:42292]

Pathway: phospholipid metabolism (lipid metabolism) in Gluconobacter wancherniae NBRC 103581.
